Ligases: forming carbon-sulfur bonds (EC 6.2) in the metabolic network rhea_SOYBN of Glycine max (Soybean) (Glycine hispida)

- 4-coumarate--CoA ligase: diphosphate + (E)-4-coumaroyl-CoA + AMP <=> CoA + ATP + (E)-4-coumarate [generic compartment 1]. Genes: 4CL1_SOYBN or 4CL4. EC 6.2.1.12
